Tetrahydrofolate interconversion in Trinickia fusca

Class: One-carbon metabolism. Proteins placed by automatic annotation (unreviewed entries).

Member: glycine hydroxymethyltransferase (EC 2.1.2.1). Genes: glyA (D7S89_07740, A0A494XMH0)
  (6R)-5,10-methylene-5,6,7,8-tetrahydrofolate + glycine + H2O = (6S)-5,6,7,8-tetrahydrofolate + L-serine [RHEA:15481]
Member: methylenetetrahydrofolate reductase (NADH) (EC 1.5.1.54); methylenetetrahydrofolate reductase [NAD(P)H] (EC 1.5.1.20). Genes: metF (D7S89_11645, A0A494XMS6)
  (6S)-5-methyl-5,6,7,8-tetrahydrofolate + NAD(+) = (6R)-5,10-methylene-5,6,7,8-tetrahydrofolate + NADH + H(+) [RHEA:19821]
Member: methylenetetrahydrofolate dehydrogenase (NADP(+)) (EC 1.5.1.5); methenyltetrahydrofolate cyclohydrolase (EC 3.5.4.9). Genes: folD (D7S89_04960, A0A494XSE7)
  (6R)-5,10-methylene-5,6,7,8-tetrahydrofolate + NADP(+) = (6R)-5,10-methenyltetrahydrofolate + NADPH [RHEA:22812]
  (6R)-5,10-methenyltetrahydrofolate + H2O = (6R)-10-formyltetrahydrofolate + H(+) [RHEA:23700]
